Glutathione metabolism in Polaromonas naphthalenivorans CJ2

Class: Sulfur metabolism. Proteins placed by automatic annotation (unreviewed entries).

Member: gamma-glutamyltransferase (EC 2.3.2.2); glutathione gamma-glutamate hydrolase (EC 3.4.19.13). Genes: Pnap_1607 (A1VMP3)
  an N-terminal (5-L-glutamyl)-[peptide] + an alpha-amino acid = 5-L-glutamyl amino acid + an N-terminal L-alpha-aminoacyl-[peptide] [RHEA:23904]
  an S-substituted glutathione + H2O = an S-substituted L-cysteinylglycine + L-glutamate [RHEA:59468]
  glutathione + H2O = L-cysteinylglycine + L-glutamate [RHEA:28807]
